AKAP1: predicted functional interactions
Reactome functional interaction network. Organism: Homo sapiens.

AKAP1 has a predicted functional interaction (classifier score) with SIAH2 (0.91).